Histidine metabolism - Papilio machaon (common yellow swallowtail)
KEGG pathway pmac00340
Organism: Papilio machaon (common yellow swallowtail) (Eukaryotes > Animals > Insects > Lepidoptera)
Genes are placed on KEGG's reference pathway by orthology. The organism may not use every step.
Class: Metabolism > Amino acid metabolism

## Reactions
Imidazole-4-acetaldehyde => Imidazole-4-acetate. Imidazole-4-acetaldehyde + NAD+ + H2O <=> Imidazole-4-acetate + NADH + H+ (R04065, EC 1.2.1.3). Catalysed by aldehyde dehydrogenase (NAD+): Aldh (106709978), 106711148, 106714978, 106714979, 106716797, 106720571, 106720572, 106720748, 106720750; aldehyde dehydrogenase family 7 member A1: 106720155, Aldh7A1 (106720340).
Carnosine => L-Histidine. Carnosine + H2O <=> beta-Alanine + L-Histidine (R01166, EC 3.4.13.18). Catalysed by cytosolic nonspecific dipeptidase: Cndp2 (106712293).
L-Histidine => Histamine. L-Histidine <=> Histamine + CO2 (R01167, EC 4.1.1.22). Catalysed by histidine decarboxylase: Hdc (106715276).
N-Methylhistamine => Methylimidazole acetaldehyde. N-Methylhistamine + H2O + Oxygen <=> Methylimidazole acetaldehyde + Ammonia + Hydrogen peroxide (R04674, EC 1.4.3.4). Catalysed by monoamine oxidase: shps (106716078).
Carnosine => beta-Alanyl-N(pi)-methyl-L-histidine. S-Adenosyl-L-methionine + Carnosine <=> S-Adenosyl-L-homocysteine + beta-Alanyl-N(pi)-methyl-L-histidine (R02144, EC 2.1.1.22). Catalysed by carnosine N-methyltransferase: 106715305.
